Lycopene biosynthesis in Rhododendron simsii

Class: Carotenoid biosynthesis. Proteins placed by automatic annotation (unreviewed entries).

Member: 15-cis-phytoene desaturase (EC 1.3.5.5). Genes: RHSIM_Rhsim12G0213700 (A0A834GAH5)
  2 a plastoquinone + 15-cis-phytoene = 9,9',15-tri-cis-zeta-carotene + 2 a plastoquinol [RHEA:30287]
Member: prolycopene isomerase (EC 5.2.1.13). Genes: RHSIM_Rhsim03G0058700 (A0A834H9G5)
  7,7',9,9'-tetra-cis-lycopene = all-trans-lycopene [RHEA:30971]
